One subsystem of Gut microbiome atlas model msp_0973, a genome-scale metabolic model of unclassified Erysipelotrichaceae (metagenomic species pangenome msp_0973): 19 reactions.
The model file names no subsystems; reactions are grouped by the subsystem or pathway that their identifiers have in BiGG, VMH, KEGG or MetaCyc, so a group may be only a fragment of its pathway.

reaction | equation | compartment | EC | gene rule | PMID
L-Arginine amidinohydrolase | H2O + L-Arginine -> Ornithine + Urea | cytosol | 3.5.3.1 | - | -
L-Ornithine carboxy-lyase | Ornithine + H+ -> CO2 + Putrescine | cytosol | 4.1.1.17 | - | -
Acetyl-CoA:alkane-alpha,omega-diamine N-acetyltransferase | Acetyl-CoA + Putrescine -> CoA + H+ + N-Acetylputrescine | cytosol | 2.3.1.57 | - | -
putrescine:2-oxoglutarate aminotransferase | 2-Oxoglutarate + Putrescine <-> L-Glutamate + 4-Aminobutanal | cytosol | 2.6.1.29, 2.6.1.82 | - | -
ATP:L-glutamate 5-phosphotransferase | ATP + L-Glutamate + H+ <-> ADP + L-Glutamyl 5-phosphate | cytosol | 2.7.2.11 | - | -
L-Glutamate-5-semialdehyde:NADP+ 5-oxidoreductase (phosphorylationg) | NADP + Phosphate + L-Glutamate5-semialdehyde <-> NADPH + L-Glutamyl 5-phosphate | cytosol | 1.2.1.41 | - | -
Acetyl-CoA:L-glutamate N-acetyltransferase | Acetyl-CoA + L-Glutamate -> CoA + H+ + N-Acetyl-L-glutamate | cytosol | 2.3.1.1 | - | -
N2-Acetyl-L-ornithine:L-glutamate N-acetyltransferase | L-Glutamate + N-Acetylornithine <-> Ornithine + N-Acetyl-L-glutamate | cytosol | 2.3.1.35 | - | -
Carbamoyl-phosphate:L-ornithine carbamoyltransferase | Ornithine + Carbamoylphosphate -> Phosphate + 2 H+ + Citrulline | cytosol | 2.1.3.3 | - | -
ATP:N-acetyl-L-glutamate 5-phosphotransferase | ATP + H+ + N-Acetyl-L-glutamate <-> ADP + n-acetylglutamyl-phosphate | cytosol | 2.7.2.8 | - | -
N-Acetyl-L-glutamate-5-semialdehyde:NADP+ 5-oxidoreductase | NADP + Phosphate + 2-Acetamido-5-oxopentanoate <-> NADPH + n-acetylglutamyl-phosphate | cytosol | 1.2.1.38 | - | -
N2-Acetyl-L-ornithine:2-oxoglutarate aminotransferase | 2-Oxoglutarate + N-Acetylornithine <-> L-Glutamate + 2-Acetamido-5-oxopentanoate | cytosol | 2.6.1.11 | - | -
4-aminobutanal:NAD+ 1-oxidoreductase | H2O + NAD + 4-Aminobutanal -> NADH + 2 H+ + GABA | cytosol | 1.2.1.19, 1.2.1.3 | - | -
L-Arginine carboxy-lyase | L-Arginine + H+ -> CO2 + Agmatine | cytosol | 4.1.1.19 | - | -
Agmatine iminohydrolase | H2O + Agmatine -> NH3 + N-Carbamoylputrescine | cytosol | 3.5.3.12 | - | -
N2-Acetyl-L-ornithine amidohydrolase | H2O + N-Acetylornithine -> Acetate + Ornithine | cytosol | 3.5.1.14, 3.5.1.16 | - | -
Creatinine amidohydrolase | H2O + Creatinine -> Creatine | cytosol | 3.5.2.10 | - | -
5-Aminopentanoate:lipoate oxidoreductase (cyclizing) | H+ + D-Proline + Dihydrolipoate -> 5-Aminopentanoate + Lipoate | cytosol | 1.4.1.12, 1.21.4.1 | - | -
L-arginine:pyruvate aminotransferase | Pyruvate + L-Arginine <-> L-Alanine + 2-Oxo-5-guanidinopentanoate | cytosol | 2.6.1.84 | - | -

Subsystem: Arginine and proline metabolism